L-alanine degradation via transaminase pathway in Pangasianodon hypophthalmus

Class: Amino-acid degradation. Proteins placed by automatic annotation (unreviewed entries).

Sub-pathway: pyruvate from L-alanine
Step 1 of 1: alanine transaminase (EC 2.6.1.2). Genes: PHYPO_G00144610 (A0A5N5K310), PHYPO_G00122850 (A0A5N5KZD3), PHYPO_G00030310 (A0A5N5MJB9), PHYPO_G00190030 (A0A5N5PHL1)
  L-alanine + 2-oxoglutarate = pyruvate + L-glutamate [RHEA:19453]
